N-Glycan biosynthesis - Antechinus flavipes (yellow-footed antechinus)
KEGG pathway afz00510
Organism: Antechinus flavipes (yellow-footed antechinus) (Eukaryotes > Animals > Mammals > other Metatheria)
Genes are placed on KEGG's reference pathway by orthology. The organism may not use every step.
Class: Metabolism > Glycan biosynthesis and metabolism

## N-glycan biosynthesis, complex type (module M00075, complete in this genome)
Step 1: (GlcNAc)3 (Man)5 (Asn)1 => (GlcNAc)3 (Man)3 (Asn)1. Reaction R05984. No gene is listed for this step.
Step 2: (GlcNAc)3 (Man)3 (Asn)1 => (GlcNAc)4 (Man)3 (Asn)1. UDP-N-acetyl-D-glucosamine + G00014 <=> UDP + G00015 (R05985, EC 2.4.1.143). Catalysed by alpha-1,6-mannosyl-glycoprotein beta-1,2-N-acetylglucosaminyltransferase: MGAT2 (127549677).
Step 3: (GlcNAc)4 (Man)3 (Asn)1 => (GlcNAc)5 (Man)3 (Asn)1. UDP-N-acetyl-D-glucosamine + G00015 <=> UDP + G00019 (R05986, EC 2.4.1.144). Catalysed by beta-1,4-mannosyl-glycoprotein beta-1,4-N-acetylglucosaminyltransferase: MGAT3 (127538322).
Step 4: From the product of step 2: (GlcNAc)4 (Man)3 (Asn)1 => (GlcNAc)5 (Man)3 (Asn)1. UDP-N-acetyl-D-glucosamine + G00015 <=> UDP + G00020 (R05987, EC 2.4.1.145). Catalysed by alpha-1,3-mannosylglycoprotein beta-1,4-N-acetylglucosaminyltransferase A/B: MGAT4D (127540061), MGAT4B (127550313), MGAT4A (127553737).
Step 5: (GlcNAc)5 (Man)3 (Asn)1 => (GlcNAc)6 (Man)3 (Asn)1. UDP-N-acetyl-D-glucosamine + G00020 <=> UDP + G00021 (R05991, EC 2.4.1.155). Catalysed by alpha-1,3(6)-mannosylglycoprotein beta-1,6-N-acetyl-glucosaminyltransferase: MGAT5 (127554350); mannosyl alpha-1,6-glycoprotein beta-1,6-N-acetyl-glucosaminyltransferase, isozyme B: MGAT5B (127560708).
Step 6: (GlcNAc)6 (Man)3 (Asn)1 => (GlcNAc)7 (Man)3 (Asn)1. UDP-N-acetyl-D-glucosamine + G00021 <=> UDP + G00022 (R05992, EC 2.4.1.201). Catalysed by alpha-1,3-mannosylglycoprotein beta-1,4-N-acetylglucosaminyltransferase C: MGAT4C (127539491), 127562699.
Step 7: From the product of step 2: (GlcNAc)4 (Man)3 (Asn)1 => Core fucose. GDP-L-fucose + G00015 <=> GDP + Core fucose (R05988, EC 2.4.1.68). Catalysed by glycoprotein 6-alpha-L-fucosyltransferase: FUT8 (127549635).
Step 8: Core fucose => (Gal)2 (GlcNAc)4 (LFuc)1 (Man)3 (Asn)1. 2 UDP-D-galactose + Core fucose <=> 2 UDP + G00017 (R05989, EC 2.4.1.38). Catalysed by beta-1,4-galactosyltransferase 1: B4GALT1 (127561996); beta-1,4-galactosyltransferase 2: B4GALT2 (127563438); beta-1,4-galactosyltransferase 3: 127558204, B4GALT3 (127562483).
Step 9: (Gal)2 (GlcNAc)4 (LFuc)1 (Man)3 (Asn)1 => DS 3. 2 CMP-N-acetylneuraminate + G00017 <=> 2 CMP + DS 3 (R05990, EC 2.4.3.1). Catalysed by beta-galactoside alpha-2,6-sialyltransferase (sialyltransferase 1): ST6GAL1 (127558611).

## N-glycan precursor trimming (module M00073, complete in this genome)
Step 1: (Glc)3 (GlcNAc)2 (Man)9 (Asn)1 => (Glc)2 (GlcNAc)2 (Man)9 (Asn)1. H2O + G00009 <=> beta-D-Glucose + G00171 (R05979, EC 3.2.1.106). Catalysed by mannosyl-oligosaccharide glucosidase: MOGS (127541012).
Step 2: (Glc)2 (GlcNAc)2 (Man)9 (Asn)1 => (Glc)1 (GlcNAc)2 (Man)9 (Asn)1. H2O + G00171 <=> D-Glucose + G00010 (R05980, EC 3.2.1.207). Catalysed by mannosyl-oligosaccharide alpha-1,3-glucosidase: GANAB (127540699).
Step 3: (Glc)1 (GlcNAc)2 (Man)9 (Asn)1 => (GlcNAc)2 (Man)9 (Asn)1. H2O + G00010 <=> D-Glucose + G00011 (R05981, EC 3.2.1.207). Catalysed by mannosyl-oligosaccharide alpha-1,3-glucosidase: GANAB.
Step 4: (GlcNAc)2 (Man)9 (Asn)1 => (GlcNAc)2 (Man)8 (Asn)1. H2O + G00011 <=> D-Mannose + G10694 (R06722, EC 3.2.1.209). Catalysed by endoplasmic reticulum Man9GlcNAc2 1,2-alpha-mannosidase: MAN1B1 (127549102).
Step 5: (GlcNAc)2 (Man)8 (Asn)1 => (GlcNAc)2 (Man)5 (Asn)1. G10694 + 3 H2O <=> G00012 + 3 D-Mannose (R12479, EC 3.2.1.113). Catalysed by mannosyl-oligosaccharide alpha-1,2-mannosidase: MAN1C1 (127555685), MAN1A2 (127559220), MAN1A1 (127562156).

## N-glycan precursor biosynthesis (module M00055, partly present)
Step 1: Dolichyl phosphate => N-Acetyl-D-glucosaminyldiphosphodolichol. Reaction R05969. No gene is listed for this step.
Step 2: N-Acetyl-D-glucosaminyldiphosphodolichol => N,N'-Chitobiosyldiphosphodolichol. UDP-N-acetyl-D-glucosamine + N-Acetyl-D-glucosaminyldiphosphodolichol <=> UDP + N,N'-Chitobiosyldiphosphodolichol (R05970, EC 2.4.1.141). Catalysed by beta-1,4-N-acetylglucosaminyltransferase: 127542375, 127542376; beta-1,4-N-acetylglucosaminyltransferase: ALG14 (127559482).
Step 3: N,N'-Chitobiosyldiphosphodolichol => (GlcNAc)2 (Man)1 (PP-Dol)1. GDP-D-mannose + N,N'-Chitobiosyldiphosphodolichol <=> GDP + G00003 (R05972, EC 2.4.1.142). Catalysed by beta-1,4-mannosyltransferase: ALG1 (127539831).
Step 4: (GlcNAc)2 (Man)1 (PP-Dol)1 => (GlcNAc)2 (Man)2 (PP-Dol)1. GDP-D-mannose + G00003 <=> GDP + G00004 (R05973, EC 2.4.1.132). Catalysed by alpha-1,3/alpha-1,6-mannosyltransferase: ALG2 (127541482).
Step 5: (GlcNAc)2 (Man)2 (PP-Dol)1 => (GlcNAc)2 (Man)3 (PP-Dol)1. GDP-D-mannose + G00004 <=> GDP + G00005 (R06238, EC 2.4.1.257). Catalysed by alpha-1,3/alpha-1,6-mannosyltransferase: ALG2.
Step 6: (GlcNAc)2 (Man)3 (PP-Dol)1 => (GlcNAc)2 (Man)4 (PP-Dol)1. G00005 + GDP-D-mannose <=> G10526 + GDP (R06127, EC 2.4.1.131). Catalysed by alpha-1,2-mannosyltransferase: ALG11 (127555215).
Step 7: (GlcNAc)2 (Man)4 (PP-Dol)1 => (GlcNAc)2 (Man)5 (PP-Dol)1. G10526 + GDP-D-mannose <=> G00006 + GDP (R06128, EC 2.4.1.131). Catalysed by alpha-1,2-mannosyltransferase: ALG11.
Step 8: (GlcNAc)2 (Man)5 (PP-Dol)1 => (GlcNAc)2 (Man)6 (PP-Dol)1. Dolichyl phosphate D-mannose + G00006 <=> Dolichyl phosphate + G10595 (R06258, EC 2.4.1.258). Catalysed by alpha-1,3-mannosyltransferase: ALG3 (127563448).
Step 9: (GlcNAc)2 (Man)6 (PP-Dol)1 => (GlcNAc)2 (Man)7 (PP-Dol)1. Dolichyl phosphate D-mannose + G10595 <=> Dolichyl phosphate + G10596 (R06259, EC 2.4.1.259). Catalysed by alpha-1,2-mannosyltransferase: ALG9 (127554976).
Step 10: (GlcNAc)2 (Man)7 (PP-Dol)1 => (GlcNAc)2 (Man)8 (PP-Dol)1. Dolichyl phosphate D-mannose + G10596 <=> Dolichyl phosphate + G10597 (R06260, EC 2.4.1.260). Catalysed by alpha-1,6-mannosyltransferase: ALG12 (127538892).
Step 11: (GlcNAc)2 (Man)8 (PP-Dol)1 => (GlcNAc)2 (Man)9 (PP-Dol)1. Dolichyl phosphate D-mannose + G10597 <=> Dolichyl phosphate + G00007 (R06261, EC 2.4.1.261). Catalysed by alpha-1,2-mannosyltransferase: ALG9.
Step 12: From the substrate of step 1: Dolichyl phosphate => Dolichyl beta-D-glucosyl phosphate. UDP-glucose + Dolichyl phosphate <=> UDP + Dolichyl beta-D-glucosyl phosphate (R01005, EC 2.4.1.117). Catalysed by dolichyl-phosphate beta-glucosyltransferase: ALG5 (127555240).
Step 13: Dolichyl beta-D-glucosyl phosphate + (GlcNAc)2 (Man)9 (PP-Dol)1 => (Glc)1 (GlcNAc)2 (Man)9 (PP-Dol)1. Dolichyl D-glucosyl phosphate + G00007 <=> Dolichyl phosphate + G10598 (R06262, EC 2.4.1.267). Catalysed by alpha-1,3-glucosyltransferase: ALG6 (127563213).
Step 14: (Glc)1 (GlcNAc)2 (Man)9 (PP-Dol)1 => (Glc)2 (GlcNAc)2 (Man)9 (PP-Dol)1. Dolichyl D-glucosyl phosphate + G10598 <=> Dolichyl phosphate + G10599 (R06263, EC 2.4.1.265). Catalysed by alpha-1,3-glucosyltransferase: ALG8 (127555120).
Step 15: (Glc)2 (GlcNAc)2 (Man)9 (PP-Dol)1 => (Glc)3 (GlcNAc)2 (Man)9 (PP-Dol)1. Dolichyl D-glucosyl phosphate + G10599 <=> Dolichyl phosphate + G00008 (R06264, EC 2.4.1.256). Catalysed by alpha-1,2-glucosyltransferase: ALG10 (127564586).

## Further reactions
- (Glc)3 (GlcNAc)2 (Man)9 (PP-Dol)1 + Protein asparagine => Dolichyl diphosphate + (Glc)3 (GlcNAc)2 (Man)9 (Asn)1. Protein asparagine + G00008 <=> Dolichyl diphosphate + G00009 (R05976, EC 2.4.99.18). Catalysed by dolichyl-diphosphooligosaccharide---protein glycosyltransferase subunit 4: OST4 (127548754); dolichyl-diphosphooligosaccharide---protein glycosyltransferase: STT3B (127538971), STT3A (127554846); dolichyl-diphosphooligosaccharide---protein glycosyltransferase subunit 1 (ribophorin I): RPN1 (127553015); dolichyl-diphosphooligosaccharide---protein glycosyltransferase subunit 2 (ribophorin II): RPN2 (127550411); dolichyl-diphosphooligosaccharide---protein glycosyltransferase subunit DAD1/OST2: DAD1 (127551028); dolichyl-diphosphooligosaccharide---protein glycosyltransferase subunit DDOST/WBP1: DDOST (127555758); dolichyl-diphosphooligosaccharide---protein glycosyltransferase subunit MAGT1/TUSC3: MAGT1 (127543273); oligosaccharyltransferase complex subunit OSTC: OSTC (127540965); transmembrane protein 258: TMEM258 (127541867); dolichyl-diphosphooligosaccharide--protein glycosyltransferase subunit KCP2: KRTCAP2 (127559826).
- Dolichol => Dolichyl phosphate. CTP + Dolichol <=> CDP + Dolichyl phosphate (R01018, EC 2.7.1.108). Catalysed by dolichol kinase: DOLK (127550869).
- GDP-mannose + Dolichyl phosphate => Dolichyl phosphate D-mannose. GDP-mannose + Dolichyl phosphate <=> GDP + Dolichyl phosphate D-mannose (R01009, EC 2.4.1.83). Catalysed by dolichol-phosphate mannosyltransferase: DPM1 (127548917); dolichol phosphate-mannose biosynthesis regulatory protein: DPM2 (127550837); dolichol-phosphate mannosyltransferase subunit 3: DPM3 (127559828).
- (GlcNAc)2 (Man)5 (Asn)1 => (GlcNAc)3 (Man)5 (Asn)1. UDP-N-acetyl-D-glucosamine + G00012 <=> UDP + G00013 (R05983, EC 2.4.1.101). Catalysed by alpha-1,3-mannosyl-glycoprotein beta-1,2-N-acetylglucosaminyltransferase: MGAT1 (127561012).
- Dolichyl diphosphate => Dolichyl phosphate. Dolichyl diphosphate + H2O <=> Dolichyl phosphate + Orthophosphate (R01004, EC 3.6.1.43). Catalysed by dolichyldiphosphatase: DOLPP1 (127550877).
- Polyprenol => Dolichol. Dolichol + NADP+ <=> Polyprenol + NADPH + H+ (R12299, EC 1.3.1.94). Catalysed by 3-oxo-5-alpha-steroid 4-dehydrogenase 3 / polyprenol reductase: SRD5A3 (127542068).
- Polyprenol => ditrans,polycis-Polyprenal. Polyprenol + NAD+ <=> ditrans,polycis-Polyprenal + NADH + H+ (R13402, EC 1.1.1.441). Catalysed by polyprenol dehydrogenase [NAD(P)H]: DHRSX (127553680).
- ditrans,polycis-Polyprenal => Dolichal. Dolichal + NADP+ <=> ditrans,polycis-Polyprenal + NADPH + H+ (R13444, EC 1.3.1.94). Catalysed by 3-oxo-5-alpha-steroid 4-dehydrogenase 3 / polyprenol reductase: SRD5A3.
- Dolichal => Dolichol. Dolichol + NADP+ <=> Dolichal + NADPH + H+ (R13403, EC 1.1.1.441). Catalysed by polyprenol dehydrogenase [NAD(P)H]: DHRSX.

## Interactions and regulation (reference wiring, genes placed by orthology)
- MAN1B1 is linked to MAN1C1/MAN1A2/MAN1A1 (relation type not given).
- MAN1C1/MAN1A2/MAN1A1 is linked to MGAT1 (relation type not given).

## Other genes on the map
- ST6GAL2 (127553524): beta-galactoside alpha-2,6-sialyltransferase 2 isoform X1 [K00779; EC 2.4.3.1]

## Modules complete in this genome
- N-glycosylation by oligosaccharyltransferase (M00072)
- N-glycan precursor trimming (M00073)
- N-glycan biosynthesis, complex type (M00075)
